# Porphyrin metabolism - Methanothermobacter wolfeii
KEGG pathway mwo00860
Organism: Methanothermobacter wolfeii (Prokaryotes > Archaea > Methanobacteriota > Methanothermobacter)
Projected from a reference pathway through KEGG orthologs, so not all of it need apply to this organism.
Class: Metabolism > Metabolism of cofactors and vitamins

Porphyrins are a group of chemical compounds with the backbone ring structure consisting of four linked pyrrole units. Metal complexes of porphyrins, as well as those of corrinoids with the one-carbon shorter ring structure, play important biological roles. They include iron-containing heme, magnesium-containing chlorophyll, nickel-containing coenzyme F430 and cobalt-containing cobamide (such as vitamin B12 coenzyme) as shown in this map.

## Cobalamin biosynthesis, anaerobic, uroporphyrinogen III => sirohydrochlorin => cobyrinate a,c-diamide (module M00924, complete in this genome)
1) Uroporphyrinogen III => Precorrin 2. 2 S-Adenosyl-L-methionine + Uroporphyrinogen III <=> 2 S-Adenosyl-L-homocysteine + Precorrin 2 (R03194, EC 2.1.1.107). Catalysed by uroporphyrin-III C-methyltransferase: cobA (MWSIV6_0581).
2) Precorrin 2 => Sirohydrochlorin. Precorrin 2 + NAD+ <=> Sirohydrochlorin + NADH + H+ (R03947, EC 1.3.1.76). Catalysed by precorrin-2 dehydrogenase: MWSIV6_1399.
3) Sirohydrochlorin => Cobalt-sirohydrochlorin. Sirohydrochlorin + Cobalt ion <=> Cobalt-sirohydrochlorin + 2 H+ (R05807, EC 4.99.1.3). Catalysed by sirohydrochlorin cobalto/nickelchelatase: cbiX (MWSIV6_1777).
4) Cobalt-sirohydrochlorin => Cobalt-factor III. Cobalt-sirohydrochlorin + S-Adenosyl-L-methionine <=> Cobalt-factor III + S-Adenosyl-L-homocysteine (R05808, EC 2.1.1.151). Catalysed by precorrin-2/cobalt-factor-2 C20-methyltransferase: cbiL (MWSIV6_1732).
5) Cobalt-factor III => Cobalt-precorrin 4. S-Adenosyl-L-methionine + Cobalt-factor III + Reduced acceptor <=> S-Adenosyl-L-homocysteine + Cobalt-precorrin 4 + Acceptor (R11580, EC 2.1.1.272). Catalysed by precorrin-3B C17-methyltransferase / cobalt-factor III methyltransferase: cbiH (MWSIV6_1783).
6) Cobalt-precorrin 4 => Cobalt-precorrin 5A. Cobalt-precorrin 4 + S-Adenosyl-L-methionine <=> Cobalt-precorrin 5A + S-Adenosyl-L-homocysteine (R05810, EC 2.1.1.271). Catalysed by precorrin-4/cobalt-precorrin-4 C11-methyltransferase: cbiF (MWSIV6_0970).
7) Cobalt-precorrin 5A => Cobalt-precorrin 5B. Cobalt-precorrin 5A + H2O <=> Cobalt-precorrin 5B + Acetaldehyde (R07772, EC 3.7.1.12). Catalysed by cobalt-precorrin 5A hydrolase: cbiG (MWSIV6_1788).
8) Cobalt-precorrin 5B => Cobalt-precorrin 6. Cobalt-precorrin 5B + S-Adenosyl-L-methionine <=> Cobalt-precorrin 6 + S-Adenosyl-L-homocysteine (R07773, EC 2.1.1.195). Catalysed by cobalt-precorrin-5B (C1)-methyltransferase: cbiD (MWSIV6_1185).
9) Cobalt-precorrin 6 => Cobalt-dihydro-precorrin 6. Cobalt-precorrin 6 + NADH + H+ <=> Cobalt-dihydro-precorrin 6 + NAD+ (R05812, EC 1.3.1.106). Catalysed by precorrin-6A/cobalt-precorrin-6A reductase: cbiJ (MWSIV6_1388).
10) Cobalt-dihydro-precorrin 6 => Cobalt-precorrin 7. Cobalt-dihydro-precorrin 6 + S-Adenosyl-L-methionine <=> Cobalt-precorrin 7 + S-Adenosyl-L-homocysteine + CO2 (R07774, EC 2.1.1.196). Catalysed by cobalt-precorrin-6B (C15)-methyltransferase: cbiT (MWSIV6_0561).
11) Cobalt-precorrin 7 => Cobalt-precorrin 8. Cobalt-precorrin 7 + S-Adenosyl-L-methionine <=> Cobalt-precorrin 8 + S-Adenosyl-L-homocysteine (R07775, EC 2.1.1.289). Catalysed by cobalt-precorrin-7 (C5)-methyltransferase: cbiE (MWSIV6_0056).
12) Cobalt-precorrin 8 <=> Cobyrinate (R05814, EC 5.4.99.60). Catalysed by precorrin-8X/cobalt-precorrin-8 methylmutase: cbiC (MWSIV6_0639).
13) Cobyrinate => Cob(II)yrinate a,c diamide. Cobyrinate + 2 L-Glutamine + 2 ATP + 2 H2O <=> Cob(II)yrinate a,c diamide + 2 L-Glutamate + 2 ADP + 2 Orthophosphate (R05815, EC 6.3.5.11). Catalysed by cobyrinic acid a,c-diamide synthase: cbiA (MWSIV6_0001).

## Cobalamin biosynthesis, aerobic, uroporphyrinogen III => precorrin 2 => cobyrinate a,c-diamide (module M00925, partly present)
1) Uroporphyrinogen III => Precorrin 2. Reaction R03194 (cobA), as in step 1 of module M00924.
2) Precorrin 2 => Precorrin 3A. S-Adenosyl-L-methionine + Precorrin 2 <=> S-Adenosyl-L-homocysteine + Precorrin 3A + H+ (R03948, EC 2.1.1.130). Catalysed by precorrin-2/cobalt-factor-2 C20-methyltransferase: cbiL.
3) Precorrin 3A => Precorrin 3B. Reaction R05217. No gene is listed for this step.
4) Precorrin 3B => Precorrin 4. S-Adenosyl-L-methionine + Precorrin 3B <=> S-Adenosyl-L-homocysteine + Precorrin 4 (R05180, EC 2.1.1.131). Catalysed by precorrin-3B C17-methyltransferase / cobalt-factor III methyltransferase: cbiH.
5) Precorrin 4 => Precorrin 5. S-Adenosyl-L-methionine + Precorrin 4 <=> S-Adenosyl-L-homocysteine + Precorrin 5 (R05181, EC 2.1.1.133). Catalysed by precorrin-4/cobalt-precorrin-4 C11-methyltransferase: cbiF.
6) Precorrin 5 => Precorrin 6X. Reaction R05219. No gene is listed for this step.
7) Precorrin 6X => Precorrin 6Y. Precorrin 6Y + NADP+ <=> Precorrin 6X + NADPH + H+ (R05150, EC 1.3.1.54). Catalysed by precorrin-6A/cobalt-precorrin-6A reductase: cbiJ.
8) Precorrin 6Y => Precorrin 8X. Reaction R05149. No gene is listed for this step.
9) Precorrin 8X <=> Hydrogenobyrinate (R05177, EC 5.4.99.61). Catalysed by precorrin-8X/cobalt-precorrin-8 methylmutase: cbiC.
10) Hydrogenobyrinate => Hydrogenobyrinate a,c diamide. Hydrogenobyrinate + 2 L-Glutamine + 2 ATP + 2 H2O <=> Hydrogenobyrinate a,c diamide + 2 Orthophosphate + 2 L-Glutamate + 2 ADP (R05224, EC 6.3.5.9). Catalysed by cobyrinic acid a,c-diamide synthase: cbiA.
11) Hydrogenobyrinate a,c diamide => Cob(II)yrinate a,c diamide. Hydrogenobyrinate a,c diamide + Cobalt ion + ATP + H2O <=> Cob(II)yrinate a,c diamide + Orthophosphate + ADP + H+ (R05227, EC 6.6.1.2). Catalysed by cobaltochelatase CobN: MWSIV6_0947, MWSIV6_0948, CHLH (MWSIV6_0840), bchH (MWSIV6_0883), MWSIV6_0884, MWSIV6_1747.

## Siroheme biosynthesis, glutamyl-tRNA => siroheme (module M00846, partly present)
1) L-Glutamyl-tRNA(Glu) => (S)-4-Amino-5-oxopentanoate. L-Glutamyl-tRNA(Glu) + NADPH + H+ <=> (S)-4-Amino-5-oxopentanoate + tRNA(Glu) + NADP+ (R04109, EC 1.2.1.70). Catalysed by glutamyl-tRNA reductase: hemA (MWSIV6_1398).
2) (S)-4-Amino-5-oxopentanoate => 5-Aminolevulinate. 5-Aminolevulinate <=> (S)-4-Amino-5-oxopentanoate (R02272, EC 5.4.3.8). Catalysed by glutamate-1-semialdehyde 2,1-aminomutase: hemL (MWSIV6_0640).
3) 5-Aminolevulinate => Porphobilinogen. 2 5-Aminolevulinate <=> Porphobilinogen + 2 H2O (R00036, EC 4.2.1.24). Catalysed by porphobilinogen synthase: hemB (MWSIV6_1118).
4) Porphobilinogen => Hydroxymethylbilane. 4 Porphobilinogen + H2O <=> Hydroxymethylbilane + 4 Ammonia (R00084, EC 2.5.1.61). Catalysed by hydroxymethylbilane synthase: hemC (MWSIV6_1248).
5) Hydroxymethylbilane => Uroporphyrinogen III. Hydroxymethylbilane <=> Uroporphyrinogen III + H2O (R03165, EC 4.2.1.75). Catalysed by uroporphyrinogen-III synthase: hemD (MWSIV6_0580).
6) Uroporphyrinogen III => Precorrin 2. Reaction R03194 (cobA), as in step 1 of module M00924.
7) Precorrin 2 => Sirohydrochlorin. Reaction R03947 (MWSIV6_1399), as in step 2 of module M00924.
8) Sirohydrochlorin => Siroheme. Reaction R02864. No gene is listed for this step.

## Coenzyme F430 biosynthesis, sirohydrochlorin => coenzyme F430 (module M00836, partly present)
1) Sirohydrochlorin => Nickel-sirohydrochlorin. Sirohydrochlorin + Nickel(2+) <=> Nickel-sirohydrochlorin + 2 H+ (R11626, EC 4.99.1.11). Catalysed by sirohydrochlorin cobalto/nickelchelatase: cbiX.
2) Nickel-sirohydrochlorin => Nickel-sirohydrochlorin a,c-diamide. Reaction R11627. No gene is listed for this step.
3) Nickel-sirohydrochlorin a,c-diamide => 15,17(3)-Seco-F430-17(3)-acid. ATP + Nickel-sirohydrochlorin a,c-diamide + 3 Reduced acceptor + H2O <=> ADP + Orthophosphate + 15,17(3)-Seco-F430-17(3)-acid + 3 Acceptor (R11628, EC 6.3.3.7). Catalysed by Ni-sirohydrochlorin a,c-diamide reductive cyclase subunit CfbC: nifH2 (MWSIV6_1015); Ni-sirohydrochlorin a,c-diamide reductive cyclase subunit CfbD: MWSIV6_0061.
4) 15,17(3)-Seco-F430-17(3)-acid => Coenzyme F430. 15,17(3)-Seco-F430-17(3)-acid + ATP <=> Coenzyme F430 + ADP + Orthophosphate (R11629, EC 6.4.1.9). Catalysed by coenzyme F430 synthetase: MWSIV6_1247.

## Further reactions
* L-Glutamate => L-Glutamyl-tRNA(Glu). tRNA(Glu) + L-Glutamate + ATP <=> L-Glutamyl-tRNA(Glu) + Diphosphate + AMP (R05578, EC 6.1.1.17). Catalysed by glutamyl-tRNA synthetase: gltX (MWSIV6_0505).
* Adenosyl cobyrinate a,c diamide => Adenosyl cobyrinate hexaamide. Adenosyl cobyrinate a,c diamide + 4 L-Glutamine + 4 ATP + 4 H2O <=> Adenosyl cobyrinate hexaamide + 4 L-Glutamate + 4 Orthophosphate + 4 ADP (R05225, EC 6.3.5.10). Catalysed by adenosylcobyric acid synthase: cobQ3 (MWSIV6_1163).
* Adenosyl cobyrinate hexaamide => Adenosyl cobinamide. ATP + Adenosyl cobyrinate hexaamide + (R)-1-Aminopropan-2-ol <=> ADP + Orthophosphate + Adenosyl cobinamide (R07302, EC 6.3.1.10). Catalysed by adenosylcobinamide-phosphate synthase: cobD (MWSIV6_1789).
* Adenosyl cobyrinate hexaamide => Adenosyl cobinamide phosphate. Adenosyl cobyrinate hexaamide + D-1-Aminopropan-2-ol O-phosphate + ATP <=> Adenosyl cobinamide phosphate + ADP + Orthophosphate (R06529, EC 6.3.1.10). Catalysed by adenosylcobinamide-phosphate synthase: cobD.
* Adenosyl cobinamide phosphate => Adenosine-GDP-cobinamide. Adenosyl cobinamide phosphate + GTP <=> Adenosine-GDP-cobinamide + Diphosphate (R05222, EC 2.7.7.62). Catalysed by adenosylcobinamide-phosphate guanylyltransferase: MWSIV6_1544.
* Adenosine-GDP-cobinamide + alpha-Ribazole => Cobamide coenzyme. Cobamide coenzyme + GMP <=> Adenosine-GDP-cobinamide + alpha-Ribazole (R05223, EC 2.7.8.26). Catalysed by adenosylcobinamide-GDP ribazoletransferase: cobS (MWSIV6_1504).
* Protoporphyrin => Magnesium protoporphyrin. ATP + Protoporphyrin + Magnesium cation + H2O <=> ADP + Orthophosphate + Magnesium protoporphyrin + 2 H+ (R03877, EC 6.6.1.1). Catalysed by magnesium chelatase subunit D: MWSIV6_0920, MWSIV6_0834.
* Fe2+ => Fe3+. Oxygen + 4 Fe2+ + 4 H+ <=> 4 Fe3+ + 2 H2O (R00078, EC 1.16.3.1). Catalysed by bacterioferritin: MWSIV6_0357.

## Modules complete in this genome
* Cobalamin biosynthesis, anaerobic, uroporphyrinogen III => sirohydrochlorin => cobyrinate a,c-diamide (M00924)
